Polyamine metabolism > putrescine biosynthesis
Oropetium thomaeum, MapMan bin assignment (PLAZA 5.0)

Identifier: 8.1
Parent bin: Polyamine metabolism
Child terms with annotated genes: Polyamine metabolism > putrescine biosynthesis > plastidial/nuclear pathway (4); Polyamine metabolism > putrescine biosynthesis > cytosolic pathway (1)

Polyamine metabolism > putrescine biosynthesis > plastidial/nuclear pathway (4):
Ot_Chr10_g16995, Ot_Chr1_g11357, Ot_Chr4_g07825, Ot_Chr6_g22726

Polyamine metabolism > putrescine biosynthesis > cytosolic pathway (1):
Ot_Chr2_g06499
